A KEGG organism pathway
Organism: Ahniella affigens (Prokaryotes > Bacteria > other Gammaproteobacteria > Ahniella)
The steps and any description are KEGG's general ones. This genome's genes are matched to them by orthology.

[Reactions]
- L-Glutamate => 2-Oxoglutarate. L-Glutamate + NAD+ + H2O <=> 2-Oxoglutarate + Ammonia + NADH + H+ (R00243, EC 1.4.1.2). Catalysed by glutamate dehydrogenase: C7S18_16525.
- Taurine => 5-L-Glutamyl-taurine. (5-L-Glutamyl)-peptide + Taurine <=> Peptide + 5-L-Glutamyl-taurine (R01687, EC 2.3.2.2). Catalysed by gamma-glutamyltranspeptidase / glutathione hydrolase: ggt (C7S18_16315), ggt (C7S18_03475), ggt (C7S18_01855).
- L-Alanine <=> Pyruvate. L-Alanine + NAD+ + H2O <=> Pyruvate + Ammonia + NADH + H+ (R00396, EC 1.4.1.1). Catalysed by alanine dehydrogenase: ald (C7S18_09060).

The pathway described above: Taurine and hypotaurine metabolism - Ahniella affigens
KEGG pathway xba00430
Class: Metabolism > Metabolism of other amino acids
